# Protein homeostasis > ubiquitin-proteasome system > N-degron pathways > Pro/N-degron pathway > GID ubiquitination complex > component GID7

Organism: Sequoiadendron giganteum
Source: MapMan bin assignment (PLAZA 5.0)

Genes assigned to this bin (1):
- SEGI_15505

Identifier: 19.2.1.3.1.7
Parent bin: Protein homeostasis > ubiquitin-proteasome system > N-degron pathways > Pro/N-degron pathway > GID ubiquitination complex
